Organism: Phenylobacterium kunshanense. Proteins placed by automatic annotation (unreviewed entries).

Sub-pathway: 1-deoxy-D-xylulose 5-phosphate from D-glyceraldehyde 3-phosphate and pyruvate
Step 1 of 1: 1-deoxy-D-xylulose-5-phosphate synthase (EC 2.2.1.7). Genes: dxs (DJ019_15635, A0A328BCV4)
  D-glyceraldehyde 3-phosphate + pyruvate + H(+) = 1-deoxy-D-xylulose 5-phosphate + CO2 [RHEA:12605]

Pathway: 1-deoxy-D-xylulose 5-phosphate biosynthesis (metabolic intermediate biosynthesis) in Phenylobacterium kunshanense.
